EMBL GEMs Thiohalomonas denitrificans HLD2: Transport, extracellular
Organism: Thiohalomonas denitrificans HLD2
22 reactions and 15 genes.
The model file names no subsystems; reactions are grouped by the subsystem or pathway that their identifiers have in BiGG, VMH, KEGG or MetaCyc, so a group may be only a fragment of its pathway.

- Acetaldehyde [extracellular space] ⇌ Acetaldehyde [cytosol]. Acetaldehyde reversible transport, spontaneous (no gene).
- L-Alanine [extracellular space] + H+ [extracellular space] ⇌ L-Alanine [cytosol] + H+ [cytosol]. L alanine reversible transport via proton symport, encoded by WP_092994664.1.
- L-Alanine [extracellular space] + Sodium [extracellular space] → L-Alanine [cytosol] + Sodium [cytosol]. Alanine-Sodium symporter, encoded by WP_092994664.1.
- L-Arginine [extracellular space] ⇌ L-Arginine [cytosol]. ARGtiDF, no gene assigned.
- Benzoate [extracellular space] ⇌ Benzoate [cytosol]. Benzoate transport (diffusion), spontaneous (no gene).
- Choline [extracellular space] + H+ [extracellular space] ⇌ Choline [cytosol] + H+ [cytosol]. Choline transport via proton symport, encoded by WP_092992663.1.
- CO2 [extracellular space] ⇌ CO2 [cytosol]. CO2 transporter via diffusion, spontaneous (no gene).
- H+ [extracellular space] + D-Lactate [extracellular space] ⇌ H+ [cytosol] + D-Lactate [cytosol]. D lactate transport via proton symport, no gene assigned.
- Ethanolamine [extracellular space] ⇌ Ethanolamine [cytosol]. Ethanolamine transport via diffusion  extracellular, no gene assigned.
- Glycine [extracellular space] + H+ [extracellular space] ⇌ Glycine [cytosol] + H+ [cytosol]. Glycine reversible transport via proton symport, encoded by WP_092994664.1.
- H2O [extracellular space] ⇌ H2O [cytosol]. H2O transport via diffusion, spontaneous (no gene).
- Hydrogen sulfide [extracellular space] ⇌ Hydrogen sulfide [cytosol]. H2St, spontaneous (no gene).
- H+ [extracellular space] + Potassium [extracellular space] → H+ [cytosol] + Potassium [cytosol]. Potassium reversible transport  via proton symport, encoded by WP_092996256.1 or WP_092998038.1.
- Sodium [cytosol] + H+ [extracellular space] → H+ [cytosol] + Sodium [extracellular space]. Sodium proton antiporter  HNA is 11, encoded by WP_092994200.1 or WP_092994202.1 or WP_092994205.1 or WP_092994208.1 or WP_092994392.1 or WP_092994395.1.
- Ammonium [extracellular space] ⇌ Ammonium [cytosol]. Ammonia reversible transport, encoded by WP_092998913.1 (can also be spontaneous).
- Nitric oxide [extracellular space] ⇌ Nitric oxide [cytosol]. NO transport (diffusion), no gene assigned.
- O2 [extracellular space] ⇌ O2 [cytosol]. O2 transport  diffusion, spontaneous (no gene).
- H+ [extracellular space] + Phosphate [extracellular space] ⇌ H+ [cytosol] + Phosphate [cytosol]. Phosphate reversible transport via symport, encoded by WP_092997960.1.
- Ornithine [cytosol] + Putrescine [extracellular space] ⇌ Putrescine [cytosol] + Ornithine [extracellular space]. Putrescine/ornithine antiporter, encoded by WP_092996963.1.
- 2 Sodium [extracellular space] + Sulfate [extracellular space] → 2 Sodium [cytosol] + Sulfate [cytosol]. SO4t4 2, encoded by WP_092998538.1.
- Spermidine [cytosol] + H+ [extracellular space] → H+ [cytosol] + Spermidine [extracellular space]. Spermidine transport out via proton antiport, encoded by WP_092996933.1.
- H+ [extracellular space] + Succinate [extracellular space] ⇌ H+ [cytosol] + Succinate [cytosol]. Succinate transport via proton symport, no gene assigned.